Pathway: Propanoate metabolism - Methanobacterium sp. BAmetb5
KEGG pathway meto00640
Organism: Methanobacterium sp. BAmetb5 (Prokaryotes > Archaea > Methanobacteriota > Methanobacterium)
The steps and any description are KEGG's general ones. This genome's genes are matched to them by orthology.
Class: Metabolism > Carbohydrate metabolism

[Reactions]
Propanoyl-CoA <=> Propionyladenylate. Propionyladenylate + CoA <=> AMP + Propanoyl-CoA (R00926, EC 6.2.1.1). Catalysed by acetyl-CoA synthetase: acs (CIT02_02055), CIT02_06155, acs (CIT02_07285), acs (CIT02_10685).
Propionyladenylate <=> Propanoate. ATP + Propanoate <=> Diphosphate + Propionyladenylate (R01354, EC 6.2.1.1). Catalysed by acetyl-CoA synthetase: acs, CIT02_06155.
Propanoate <=> Propanoyl-CoA. ATP + Propanoate + CoA <=> ADP + Orthophosphate + Propanoyl-CoA (R00920, EC 6.2.1.13). Catalysed by acetate---CoA ligase (ADP-forming): CIT02_00050.
Propanoyl-CoA => 2-Oxobutanoate. 2 Oxidized ferredoxin + 2-Oxobutanoate + CoA <=> 2 Reduced ferredoxin + Propanoyl-CoA + CO2 + 2 H+ (R01199, EC 1.2.7.1). Catalysed by pyruvate ferredoxin oxidoreductase alpha subunit: porA (CIT02_10260); pyruvate ferredoxin oxidoreductase beta subunit: CIT02_10255; pyruvate ferredoxin oxidoreductase delta subunit: CIT02_10265; pyruvate ferredoxin oxidoreductase gamma subunit: CIT02_10270.
Enzyme N6-(dihydrolipoyl)lysine => Enzyme N6-(lipoyl)lysine. Enzyme N6-(dihydrolipoyl)lysine + NAD+ <=> Enzyme N6-(lipoyl)lysine + NADH + H+ (R07618, EC 1.8.1.4). Catalysed by dihydrolipoyl dehydrogenase: CIT02_05525.
Succinate <=> Succinyl-CoA. ATP + Succinate + CoA <=> ADP + Orthophosphate + Succinyl-CoA (R00405, EC 6.2.1.5). Catalysed by succinyl-CoA synthetase alpha subunit: CIT02_11200; succinyl-CoA synthetase beta subunit: CIT02_05925.

[Compounds on the reference map, across all species]
Acetyl-CoA; Succinate; Thiamin diphosphate; Malonyl-CoA; Succinyl-CoA; beta-Alanine; Propanoyl-CoA; 2-Oxobutanoate; Glycerone phosphate; Propanoate; (S)-Lactate; 3-Oxopropanoate; (S)-Lactaldehyde; Propanal; Acrylic acid; Methylglyoxal; Propane-1,2-diol; (S)-Methylmalonyl-CoA; Propynoate; Lactoyl-CoA; Propenoyl-CoA; 3-Hydroxypropanoate; (R)-Methylmalonyl-CoA; Methylmalonate; 2-Methylcitrate; beta-Alanyl-CoA; Propanoyl phosphate; (Z)-But-2-ene-1,2,3-tricarboxylate; (2S,3R)-3-Hydroxybutane-1,2,3-tricarboxylate; Hydroxyacetone; 3-Hydroxypropionyl-CoA; Propane-1-ol; Propionyladenylate; 2-Hydroxybutanoic acid; 3-Oxopropionyl-CoA; (S)-Methylmalonate semialdehyde; Enzyme N6-(lipoyl)lysine; Enzyme N6-(dihydrolipoyl)lysine; 2-(alpha-Hydroxypropyl)thiamine diphosphate; Enzyme N6-(S-propyldihydrolipoyl)lysine; 2-Methyl-trans-aconitate

[Related pathways]
Glycolysis / Gluconeogenesis; Citrate cycle (TCA cycle); Glycine, serine and threonine metabolism; Cysteine and methionine metabolism; Valine, leucine and isoleucine degradation; beta-Alanine metabolism; Pyruvate metabolism; C5-Branched dibasic acid metabolism; Pantothenate and CoA biosynthesis
